IMP biosynthesis via salvage pathway in Chryseobacterium soldanellicola

Class: Purine metabolism. Proteins placed by automatic annotation (unreviewed entries).

Sub-pathway: IMP from hypoxanthine
Step 1 of 1: hypoxanthine phosphoribosyltransferase (EC 2.4.2.8). Genes: SAMN05421664_0554 (A0A1H0Y919)
  IMP + diphosphate = hypoxanthine + 5-phospho-alpha-D-ribose 1-diphosphate [RHEA:17973]
  GMP + diphosphate = guanine + 5-phospho-alpha-D-ribose 1-diphosphate [RHEA:25424]
